Alpha-ribazole biosynthesis in Natronosporangium hydrolyticum

Class: Nucleoside biosynthesis. Proteins placed by automatic annotation (unreviewed entries).

Sub-pathway: alpha-ribazole from 5,6-dimethylbenzimidazole
Step 1 of 2: nicotinate-nucleotide--dimethylbenzimidazole phosphoribosyltransferase (EC 2.4.2.21). Genes: cobT (JQS43_13835, A0A895YRA8)
  5,6-dimethylbenzimidazole + nicotinate beta-D-ribonucleotide = alpha-ribazole 5'-phosphate + nicotinate + H(+) [RHEA:11196]
